Mycolic acid biosynthesis in Rhodococcus ruber BKS 20-38

Class: Lipid metabolism. Proteins placed by automatic annotation (unreviewed entries).

Member: enoyl-[acyl-carrier-protein] reductase (NADH) (EC 1.3.1.9). Genes: G352_27264 (M2WQH3)
  a 2,3-saturated acyl-CoA + NAD(+) = a (2E)-enoyl-CoA + NADH + H(+) [RHEA:18177]
  a 2,3-saturated acyl-[ACP] + NAD(+) = a (2E)-enoyl-[ACP] + NADH + H(+) [RHEA:10240]
Other members. Genes: G352_14933 (M2YN17)
